# Nutrient uptake > nitrogen assimilation > ammonium assimilation

Organism: Phyllostachys edulis
Source: MapMan bin assignment (PLAZA 5.0)

Nutrient uptake > nitrogen assimilation > ammonium assimilation > glutamine synthetase activities (7):
PH02Gene00428, PH02Gene26599, PH02Gene08093, PH02Gene39509, PH02Gene04855, PH02Gene01111, PH02Gene11764

Nutrient uptake > nitrogen assimilation > ammonium assimilation > glutamate synthase activities (6):
PH02Gene01414, PH02Gene18407, PH02Gene25084, PH02Gene36458, PH02Gene38234, PH02Gene45007

Identifier: 25.1.4
Parent bin: Nutrient uptake > nitrogen assimilation
Child terms with annotated genes: Nutrient uptake > nitrogen assimilation > ammonium assimilation > glutamine synthetase activities (7); Nutrient uptake > nitrogen assimilation > ammonium assimilation > glutamate synthase activities (6)
